EMBL GEMs Mycobacterium gordonae DSM 44160: Vitamins and Cofactor Biosynthesis
Organism: Mycobacterium gordonae DSM 44160
7 reactions and 5 genes.
The model file names no subsystems; reactions are grouped by the subsystem or pathway that their identifiers have in BiGG, VMH, KEGG or MetaCyc, so a group may be only a fragment of its pathway.

1. Acyl Carrier Protein Synthase, EC 3.6.1.-
   CoA + H2O → 2 H+ + Pantetheine 4'-phosphate + Adenosine 3',5'-bisphosphate  (cytosol)
   Genes: WP_069433960.1

2. Hydroxymethylpyrimidine kinase (CTP)
   4-Amino-5-hydroxymethyl-2-methylpyrimidine + CTP → 4-Amino-2-methyl-5-phosphomethylpyrimidine + CDP + H+  (cytosol)
   Genes: WP_069435000.1

3. Hydroxymethylpyrimidine kinase (UTP)
   4-Amino-5-hydroxymethyl-2-methylpyrimidine + UTP → 4-Amino-2-methyl-5-phosphomethylpyrimidine + H+ + UDP  (cytosol)
   Genes: WP_069435000.1

4. Hydroxymethylpyrimidine kinase (GTP)
   4-Amino-5-hydroxymethyl-2-methylpyrimidine + GTP → 4-Amino-2-methyl-5-phosphomethylpyrimidine + GDP + H+  (cytosol)
   Genes: WP_069435000.1

5. 2C-methyl-D-erythritol 2,4 cyclodiphosphate dehydratase
   2-C-methyl-D-erythritol 2,4-cyclodiphosphate + H+ + Ferredoxin (reduced form 4:2) → 1-hydroxy-2-methyl-2-(E)-butenyl 4-diphosphate + H2O + Ferredoxin (oxidized form 4:2)  (cytosol)
   Genes: WP_069434015.1

6. 5,10-methylenetetrahydrofolate reductase (FADH2), EC 1.7.99.5
   FADH2 + H+ + 5,10-Methylenetetrahydrofolate → 5-Methyltetrahydrofolate + FAD  (cytosol)
   Genes: WP_069433187.1

7. Phosphopantothenate-cysteine ligase, EC 6.3.2.5
   D-4'-Phosphopantothenate + CTP + L-Cysteine → N-((R)-4-Phosphopantothenoyl)-L-cysteine + CDP + H+ + Phosphate  (cytosol)
   Genes: WP_069433497.1